A KEGG organism pathway
Organism: Sinorhizobium sojae (Prokaryotes > Bacteria > Alphaproteobacteria > Sinorhizobium)
Projected from a reference pathway through KEGG orthologs, so not all of it need apply to this organism.

Reaction sequence 1:
Step 1: D-Glucose 1-phosphate => dTDP-glucose. dTTP + D-Glucose 1-phosphate <=> Diphosphate + dTDP-glucose (R02328, EC 2.7.7.24). Catalysed by glucose-1-phosphate thymidylyltransferase: SJ05684_b50110.
Step 2: dTDP-glucose => dTDP-4-oxo-6-deoxy-D-glucose. dTDP-glucose <=> dTDP-4-oxo-6-deoxy-D-glucose + H2O (R06513, EC 4.2.1.46). Catalysed by dTDP-glucose 4,6-dehydratase: SJ05684_b50090.
Step 3: dTDP-4-oxo-6-deoxy-D-glucose <=> dTDP-4-dehydro-beta-L-rhamnose (R06514, EC 5.1.3.13). Catalysed by dTDP-4-dehydrorhamnose 3,5-epimerase: SJ05684_b50100, SJ05684_c20200.
Step 4: dTDP-4-dehydro-beta-L-rhamnose => dTDP-L-rhamnose. dTDP-L-rhamnose + NADP+ <=> dTDP-4-dehydro-beta-L-rhamnose + NADPH + H+ (R02777, EC 1.1.1.133). Catalysed by dTDP-4-dehydrorhamnose reductase: SJ05684_b50080.

Further reactions:
- dTDP-6-deoxy-beta-L-talose <=> dTDP-L-rhamnose (R10279, EC 5.1.3.25). Catalysed by dTDP-L-rhamnose 4-epimerase: SJ05684_b50770.

This pathway is Polyketide sugar unit biosynthesis - Sinorhizobium sojae.
KEGG pathway esj00523
Class: Metabolism > Metabolism of terpenoids and polyketides

Modules complete in this genome:
- dTDP-L-Rha biosynthesis, Glc-1P => dTDP-L-Rha (M00793)
